TRNA-queuosine biosynthesis in Litoreibacter arenae DSM 19593

Class: tRNA modification. Proteins placed by automatic annotation (unreviewed entries).

Member: tRNA-guanosine(34) preQ1 transglycosylase (EC 2.4.2.29). Genes: tgt (thalar_01298, S9QJH6)
  7-aminomethyl-7-carbaguanine + guanosine(34) in tRNA = 7-aminomethyl-7-carbaguanosine(34) in tRNA + guanine [RHEA:24104]
Member: S-adenosylmethionine:tRNA ribosyltransferase-isomerase (EC 2.4.99.17). Genes: queA (thalar_01974, S9QCL5)
  7-aminomethyl-7-carbaguanosine(34) in tRNA + S-adenosyl-L-methionine = epoxyqueuosine(34) in tRNA + adenine + L-methionine + 2 H(+) [RHEA:32155]
Member: epoxyqueuosine reductase (EC 1.17.99.6). Genes: queG (thalar_03422, S9QCN4)
  epoxyqueuosine(34) in tRNA + AH2 = queuosine(34) in tRNA + A + H2O [RHEA:32159]
